Biotin biosynthesis in Cardiobacterium hominis NCTC10426

Genome GCF_900637305.1 (Gammaproteobacteria); 3 of 8 orthologous groups present.

- UbiE, Ubiquinone/menaquinone biosynthesis C-methylase UbiE/MenG (COG2226): EL199_RS04155 (WP_004139031.1, 248 aa), EL199_RS06740 (WP_004139964.1, 236 aa), EL199_RS11300 (WP_004143269.1, 260 aa), EL199_RS11565 (WP_004143183.1, 255 aa), EL199_RS11650 (WP_004143149.1, 200 aa), EL199_RS12510 (WP_004143420.1, 154 aa)
- BioB, Biotin synthase (COG0502; EC 2.8.1.6): EL199_RS01695 (WP_004140923.1, 338 aa)
  (4R,5S)-dethiobiotin + (sulfur carrier)-SH + 2 reduced [2Fe-2S]-[ferredoxin] + 2 S-adenosyl-L-methionine = (sulfur carrier)-H + biotin + 2 5'-deoxyadenosine + 2 L-methionine + 2 oxidized [2Fe-2S]-[ferredoxin]
- BirA2, Biotin-protein ligase (COG0340; EC 6.3.4.15): EL199_RS08715 (WP_126316058.1, 314 aa)
  biotin + L-lysyl-[protein] + ATP = N(6)-biotinyl-L-lysyl-[protein] + AMP + diphosphate + H(+)
Not found in this genome: CypX (COG2124), BioW (COG1424), BioF (COG0156), BioA (COG0161), BioD (COG0132)
